Arginine and proline metabolism - Candidatus Nitrosymbiomonas proteolyticus
KEGG pathway npy00330
Organism: Candidatus Nitrosymbiomonas proteolyticus (Prokaryotes > Bacteria > Armatimonadota > Nitrosymbiomonas)
The steps and any description are KEGG's general ones. This genome's genes are matched to them by orthology.
Class: Metabolism > Amino acid metabolism

[Polyamine biosynthesis, arginine => agmatine => putrescine => spermidine (module M00133, partly present)]
1) L-Arginine => Agmatine. Reaction R00566. No gene is listed for this step.
2) Agmatine => Putrescine. Reaction R01157. No gene is listed for this step.
3) New starting compound: S-Adenosyl-L-methionine => S-Adenosylmethioninamine. S-Adenosyl-L-methionine + H+ <=> S-Adenosylmethioninamine + CO2 (R00178, EC 4.1.1.50). Catalysed by S-adenosylmethionine decarboxylase: NPRO_03070.
4) S-Adenosylmethioninamine + Putrescine => Spermidine. S-Adenosylmethioninamine + Putrescine <=> 5'-Methylthioadenosine + Spermidine (R01920, EC 2.5.1.16). Catalysed by spermidine synthase: NPRO_03060.

[Further reactions]
  N4-Acetylaminobutanal => 4-Acetamidobutanoate. N4-Acetylaminobutanal + NAD+ + H2O <=> 4-Acetamidobutanoate + NADH + H+ (R05050, EC 1.2.1.3). Catalysed by aldehyde dehydrogenase (NAD+): NPRO_12630, NPRO_19250.
  L-Proline => (S)-1-Pyrroline-5-carboxylate. L-Proline + Quinone <=> (S)-1-Pyrroline-5-carboxylate + Hydroquinone (R01253, EC 1.5.5.2). Catalysed by proline dehydrogenase: NPRO_17570.
  L-Arginine => L-Ornithine. L-Arginine + H2O <=> L-Ornithine + Urea (R00551, EC 3.5.3.1). Catalysed by arginase: NPRO_02550.
  4-Aminobutyraldehyde => 4-Aminobutanoate. 4-Aminobutyraldehyde + NADP+ + H2O <=> 4-Aminobutanoate + NADPH + H+ (R01986, EC 1.2.1.3). Catalysed by aldehyde dehydrogenase (NAD+): NPRO_12630, NPRO_19250.
  4-Aminobutyraldehyde => 4-Aminobutanoate. 4-Aminobutyraldehyde + NAD+ + H2O <=> 4-Aminobutanoate + NADH + H+ (R02549, EC 1.2.1.3). Catalysed by aldehyde dehydrogenase (NAD+): NPRO_12630, NPRO_19250.
  Putrescine => 4-Aminobutyraldehyde. Putrescine + 2-Oxoglutarate <=> 4-Aminobutyraldehyde + L-Glutamate (R01155, EC 2.6.1.82). Catalysed by putrescine aminotransferase: NPRO_22880.
  Creatinine <=> Creatine. Creatinine + H2O <=> Creatine (R01884, EC 3.5.2.10). Catalysed by creatinine amidohydrolase: NPRO_00020.
  L-erythro-4-Hydroxyglutamate => (4R)-4-Hydroxy-2-oxoglutarate. L-erythro-4-Hydroxyglutamate + 2-Oxoglutarate <=> (4R)-4-Hydroxy-2-oxoglutarate + L-Glutamate (R05052, EC 2.6.1.1). Catalysed by aspartate aminotransferase: NPRO_11600.
